DNA damage response > nucleotide excision repair (NER) > global genome nucleotide excision repair (GG-NER) > DNA repair protein (XPC)
Asparagus officinalis, MapMan bin assignment (PLAZA 5.0)

Identifier: 14.6.1.2
Parent bin: DNA damage response > nucleotide excision repair (NER) > global genome nucleotide excision repair (GG-NER)

Genes assigned to this bin (1):
- evm.TU.AsparagusV1_06.1669.V1.1
